LPS lipid A biosynthesis in Thermomonas carbonis

Class: Bacterial outer membrane biogenesis. Proteins placed by automatic annotation (unreviewed entries).

Member: glucosamine-1-phosphate N-acetyltransferase (EC 2.3.1.157); UDP-N-acetylglucosamine diphosphorylase (EC 2.7.7.23). Genes: glmU (H9L16_03220, A0A7G9SS13)
  alpha-D-glucosamine 1-phosphate + acetyl-CoA = N-acetyl-alpha-D-glucosamine 1-phosphate + CoA + H(+) [RHEA:13725]
  N-acetyl-alpha-D-glucosamine 1-phosphate + UTP + H(+) = UDP-N-acetyl-alpha-D-glucosamine + diphosphate [RHEA:13509]
Member: UDP-3-O-(3-hydroxymyristoyl)glucosamine N-acyltransferase (EC 2.3.1.191). Genes: lpxD (H9L16_00235, A0A7G9SQK0)
  a UDP-3-O-[(3R)-3-hydroxyacyl]-alpha-D-glucosamine + a (3R)-hydroxyacyl-[ACP] = a UDP-2-N,3-O-bis[(3R)-3-hydroxyacyl]-alpha-D-glucosamine + holo-[ACP] + H(+) [RHEA:53836]
Member: lipid-A-disaccharide synthase (EC 2.4.1.182). Genes: lpxB (H9L16_00250, A0A7G9SQK3)
  a lipid X + a UDP-2-N,3-O-bis[(3R)-3-hydroxyacyl]-alpha-D-glucosamine = a lipid A disaccharide + UDP + H(+) [RHEA:67828]
